One subsystem of EMBL GEMs Acinetobacter soli GFJ2, a genome-scale metabolic model of Acinetobacter soli GFJ2: 22 reactions and 25 genes.
The model file names no subsystems; reactions are grouped by the subsystem or pathway that their identifiers have in BiGG, VMH, KEGG or MetaCyc, so a group may be only a fragment of its pathway.

- ATP + CoA + Trans 4 Hydroxycinnamate => AMP + Diphosphate + P coumaroyl CoA C30H38N7O18P3S1 in the cytosol. 4-Coumarate:Coa Ligase (AMP-Forming) (EC 6.2.1.12), encoded by WP_076032435.1.
- H2O + P coumaroyl CoA C30H38N7O18P3S1 => Acetyl-CoA + 4-Hydroxybenzaldehyde in the cytosol. Enoyl CoA hydratasealdolase, encoded by KCV09_RS04760 [WP_004926700_1].
- 4-Hydroxybenzoate + H+ + NADPH + O2 => H2O + NADP+ + 3,4-Dihydroxybenzoate in the cytosol. 4 hydroxybenzoate NADPHoxygen oxidoreductase  3 hydroxylating (EC 1.14.13.33), encoded by WP_076032429.1.
- O2 + 3,4-Dihydroxybenzoate => 2 H+ + Cis,cis-Butadiene-1,2,4-tricarboxylate in the cytosol. Protocatechuate 3 4 dioxygenase (EC 1.13.11.3), encoded by WP_004937806.1 and WP_025094436.1.
- H+ + Cis,cis-Butadiene-1,2,4-tricarboxylate => 4-Carboxymuconolactone in the cytosol. MUCCY kt (EC 5.5.1.2), encoded by WP_076032423.1.
- H+ + 4-Carboxymuconolactone => CO2 + 5-Oxo-4,5-dihydrofuran-2-acetate in the cytosol. 4CMLCL kt (EC 4.1.1.44), encoded by pcaC [WP_004937808_1].
- Mucolactone <=> 5-Oxo-4,5-dihydrofuran-2-acetate in the cytosol. Mucolactone isomerase (EC 5.3.3.4), encoded by catC [WP_004925455_1].
- H2O + 5-Oxo-4,5-dihydrofuran-2-acetate => H+ + 3-Oxoadipate in the cytosol. 3-oxoadipate enol-lactone hydrolase (EC 3.1.1.24), encoded by WP_076032662.1 or WP_076033565.1.
- Succinyl-CoA + 3-Oxoadipate => 3-Oxoadipyl-CoA + Succinate in the cytosol. 3-oxoadipate CoA-transferase (EC 2.8.3.6), encoded by (KCV09_RS03040 [WP_004925451_1] and catJ [WP_025096269_1]) or (catJ [WP_025096269_1] and WP_076032421.1).
- H+ + NADH + O2 + Benzoate => NAD+ + Cis-1,2-Dihydroxycyclohexa-3,5-diene-1-carboxylate in the cytosol. Benzoate 1,2-dioxygenase (EC 1.14.12.10), encoded by (WP_076032668.1 and WP_076032669.1) or (benA [WP_004946713_1] and WP_076032668.1 and WP_076032669.1) or (WP_076032003.1 and WP_076032004.1 and WP_076032668.1).
- NAD+ + Cis-1,2-Dihydroxycyclohexa-3,5-diene-1-carboxylate => CO2 + NADH + Catechol in the cytosol. 1,2-dihydrodihydroxybenzoate dehydrogenase (EC 1.3.1.25), encoded by WP_076032667.1.
- O2 + Catechol => 2 H+ + Cis,cis-Muconate in the cytosol. Catechol 1,2-dioxygenase; (EC 1.13.11.1), encoded by catA [WP_004936949_1].
- H+ + Cis,cis-Muconate <=> Mucolactone in the cytosol. Muconate cycloisomerase (EC 5.5.1.1), encoded by KCV09_RS03030 [WP_076032663_1].
- ATP + CoA + 3,4-Dihydroxy-trans-cinnamate => AMP + Diphosphate + Caffeoyl-CoA in the cytosol. Feruloyl coenzyme A synthetase  AMP forming (EC 6.2.1.12), encoded by WP_076032435.1.
- H2O + Caffeoyl-CoA => Acetyl-CoA + 3,4-dihydroxybenzaldehyde in the cytosol. Enoyl CoA hydratasealdolase, encoded by KCV09_RS04760 [WP_004926700_1].
- H2O + NAD+ + 3,4-dihydroxybenzaldehyde => 2 H+ + NADH + 3,4-Dihydroxybenzoate in the cytosol. VNDH 3, encoded by WP_076032436.1.
- NAD+ + Coniferol => H+ + NADH + Coniferyl aldehyde in the cytosol. Coniferyl alcohol dehydrogenase, no gene assigned.
- H2O + NAD+ + Coniferyl aldehyde => 2 H+ + NADH + Ferulate in the cytosol. Coniferyl aldehyde dehydrogenase (EC 1.2.1.68), encoded by WP_076033462.1.
- ATP + CoA + Ferulate => AMP + Diphosphate + Feruloyl-CoA in the cytosol. Feruloyl coenzyme A synthetase  AMP forming (EC 6.2.1.34), encoded by WP_076032435.1.
- H2O + Feruloyl-CoA => Acetyl-CoA + Vanillin in the cytosol. Enoyl coa hydratasealdolase (EC 4.1.2.41), encoded by KCV09_RS04760 [WP_004926700_1].
- H2O + NAD+ + Vanillin => 2 H+ + NADH + Vanillate in the cytosol. VanillinNAD oxidoreductase (EC 1.2.1.67), encoded by WP_076032436.1.
- H+ + NADH + O2 + Vanillate => Formaldehyde + H2O + NAD+ + 3,4-Dihydroxybenzoate in the cytosol. Vanillateoxygen oxidoreductase  demethylating (EC 1.14.13.82), encoded by WP_076032855.1 and WP_076032856.1.

Subsystem: Aromatic Compounds Degradation, B Ketoadipate pathway